Thiamine diphosphate biosynthesis in Coptotermes formosanus

Class: Cofactor biosynthesis. Proteins placed by automatic annotation (unreviewed entries).

Sub-pathway: thiamine diphosphate from thiamine
Step 1 of 1: thiamine diphosphokinase (EC 2.7.6.2). Genes: Cfor_09506 (A0A6L2PFY7)
  thiamine + ATP = thiamine diphosphate + AMP + H(+) [RHEA:11576]
